KBase model GCF_000012285.1: Purine metabolism
Organism: Sulfolobus acidocaldarius DSM 639
37 reactions and 24 genes.
The model file names no subsystems; reactions are grouped by the subsystem or pathway that their identifiers have in BiGG, VMH, KEGG or MetaCyc, so a group may be only a fragment of its pathway.

1. inosine:phosphate alpha-D-ribosyltransferase, EC 2.4.2.1, 2.4.2.15
   Phosphate + Inosine ⇌ HYXN + Ribose 1-phosphate  (cytosol)
   Genes: SACI_RS05950

2. Inosine ribohydrolase, EC 3.2.2.1, 3.2.2.2, 3.2.2.8
   H2O + Inosine ⇌ D-Ribose + HYXN  (cytosol)
   Genes: SACI_RS05660 and SACI_RS00210

3. Adenosine ribohydrolase, EC 3.2.2.1, 3.2.2.7, 3.2.2.8
   H2O + Adenosine ⇌ D-Ribose + Adenine  (cytosol)
   Genes: SACI_RS05660 and SACI_RS00210

4. Xanthosine ribohydrolase, EC 3.2.2.1, 3.2.2.8
   H2O + Xanthosine ⇌ D-Ribose + XAN  (cytosol)
   Genes: SACI_RS05660 and SACI_RS00210

5. Guanosine ribohydrolase, EC 3.2.2.1, 3.2.2.8
   H2O + Guanosine ⇌ D-Ribose + Guanine  (cytosol)
   Genes: SACI_RS05660 and SACI_RS00210

6. guanosine:phosphate alpha-D-ribosyltransferase, EC 2.4.2.1, 2.4.2.15
   Phosphate + Guanosine ⇌ Guanine + Ribose 1-phosphate  (cytosol)
   Genes: SACI_RS05950

7. GMP:diphosphate 5-phospho-alpha-D-ribosyltransferase, EC 2.4.2.22, 2.4.2.7, 2.4.2.8
   PRPP + Guanine → PPi + H+ + GMP  (cytosol)
   Genes: SACI_RS04420 and SACI_RS04765

8. ATP:GMP phosphotransferase, EC 2.7.4.8
   ATP + H+ + GMP → ADP + GDP  (cytosol)

9. Deoxyguanosine:orthophosphate ribosyltransferase, EC 2.4.2.1, 2.4.2.4
   Phosphate + Deoxyguanosine ⇌ Guanine + deoxyribose-1-phosphate  (cytosol)
   Genes: SACI_RS05950

10. Deoxyadenosine:orthophosphate ribosyltransferase, EC 2.4.2.1
   Phosphate + Deoxyadenosine ⇌ Adenine + deoxyribose-1-phosphate  (cytosol)
   Genes: SACI_RS05950

11. Adenosine:phosphate alpha-D-ribosyltransferase, EC 2.4.2.1
   Phosphate + Adenosine ⇌ Adenine + Ribose 1-phosphate  (cytosol)
   Genes: SACI_RS05950

12. Xanthosine:orthophosphate ribosyltransferase, EC 2.4.2.-, 2.4.2.1
   Phosphate + Xanthosine ⇌ XAN + Ribose 1-phosphate  (cytosol)
   Genes: SACI_RS05950

13. XMP:pyrophosphate phosphoribosyltransferase, EC 2.4.2.22, 2.4.2.8
   PRPP + XAN → PPi + H+ + XMP  (cytosol)
   Genes: SACI_RS04420 and SACI_RS04765

14. Xanthosine-5'-phosphate:L-glutamine amido-ligase (AMP-forming), EC 6.3.5.2
   H2O + ATP + L-Glutamine + XMP → PPi + AMP + L-Glutamate + 3 H+ + GMP  (cytosol)

15. Deoxyinosine:orthophosphate ribosyltransferase, EC 2.4.2.1, 2.4.2.4
   Phosphate + Deoxyinosine ⇌ HYXN + deoxyribose-1-phosphate  (cytosol)
   Genes: SACI_RS05950

16. 1-(5-Phospho-D-ribosyl)-5-amino-4-imidazolecarboxylate carboxy-lyase, EC 4.1.1.21
   H+ + 5'-Phosphoribosyl-4-carboxy-5-aminoimidazole → CO2 + AIR  (cytosol)
   Genes: (purE [SACI_RS05675] and SACI_RS05680) or SACI_RS05680 or purE [SACI_RS05675]

17. 2-(Formamido)-N1-(5-phosphoribosyl)acetamidine cyclo-ligase (ADP-forming), EC 6.3.3.1
   ATP + 5'-Phosphoribosylformylglycinamidine ⇌ ADP + Phosphate + H+ + AIR  (cytosol)
   Genes: purM [SACI_RS07705]

18. rxn04457
   5-Hydroxy-2-oxo-4-ureido-2,5-dihydro-1H-imidazole-5-carboxylate → CO2 + (R)-Allantoin  (cytosol)

19. 5-phosphoribosylamine:diphosphate phospho-alpha-D-ribosyltransferase (glutamate-amidating), EC 2.4.2.14
   H2O + L-Glutamine + PRPP → PPi + L-Glutamate + H+ + 5-Phosphoribosylamine  (cytosol)
   Genes: SACI_RS07695 and purF [SACI_RS07690]

20. 5-Phospho-D-ribosylamine:glycine ligase (ADP-forming), EC 6.3.4.13
   ATP + Glycine + 5-Phosphoribosylamine → ADP + Phosphate + H+ + GAR  (cytosol)
   Genes: purD [SACI_RS07700]

21. ATP:GDP phosphotransferase, EC 2.7.4.6
   ATP + GDP ⇌ ADP + GTP  (cytosol)
   Genes: ndk [SACI_RS03310]

22. IMP:L-aspartate ligase (GDP-forming), EC 6.3.4.4
   GTP + L-Aspartate + IMP → Phosphate + GDP + 2 H+ + Adenylosuccinate  (cytosol)
   Genes: SACI_RS03375

23. N6-(1,2-dicarboxyethyl)AMP AMP-lyase (fumarate-forming), EC 4.3.2.2
   Adenylosuccinate ⇌ AMP + Fumarate  (cytosol)
   Genes: purB [SACI_RS03360]

24. 1-(5'-Phosphoribosyl)-5-amino-4-(N-succinocarboxamide)-imidazole AMP-lyase, EC 4.3.2.2
   SAICAR ⇌ H+ + Fumarate + AICAR  (cytosol)
   Genes: purB [SACI_RS03360]

25. 5-formaminoimidazole-4-carboxamide-1-beta-D-ribofuranosyl 5'-monophosphate synthetase, EC 6.3.4.-, 6.3.4.23
   ATP + Formate + AICAR → ADP + Phosphate + FAICAR  (cytosol)

26. IMP 1,2-hydrolase (decyclizing), EC 2.1.2.3, 3.5.4.10
   H2O + IMP ⇌ FAICAR  (cytosol)
   Genes: SACI_RS03365

27. 1-(5-Phosphoribosyl)-5-amino-4-carboxyimidazole:L-aspartate ligase (ADP-forming), EC 6.3.2.6
   ATP + L-Aspartate + 5'-Phosphoribosyl-4-carboxy-5-aminoimidazole → ADP + Phosphate + H+ + SAICAR  (cytosol)
   Genes: purC [SACI_RS07670]

28. ATP:IDP phosphotransferase, EC 2.7.4.6
   ATP + IDP ⇌ ADP + ITP  (cytosol)
   Genes: ndk [SACI_RS03310]

29. ATP:dGDP phosphotransferase, EC 2.7.4.6
   ATP + dGDP ⇌ ADP + dGTP  (cytosol)
   Genes: ndk [SACI_RS03310]

30. ADPribose ribophosphohydrolase, EC 3.6.1.-, 3.6.1.13, 3.6.1.21
   H2O + ADPribose → AMP + 2 H+ + ribose-5-phosphate  (cytosol)
   Genes: SACI_RS00060 and SACI_RS00730

31. ATP:sulfate adenylyltransferase, EC 2.7.7.4
   ATP + Sulfate ⇌ PPi + APS  (cytosol)
   Genes: sat [SACI_RS10650] or SACI_RS09285

32. ATP diphosphate-lyase (cyclizing; 3',5'-cyclic-AMP-forming), EC 4.6.1.1
   ATP → PPi + H+ + cAMP  (cytosol)
   Genes: cyaB [SACI_RS03420] or cyaB [SACI_RS03420]

33. 5'-Phosphoribosylformylglycinamide:L-glutamine amido-ligase (ADP-forming), EC 6.3.5.3
   H2O + ATP + L-Glutamine + N-Formyl-GAR → ADP + Phosphate + L-Glutamate + H+ + 5'-Phosphoribosylformylglycinamidine  (cytosol)
   Genes: purQ [SACI_RS07680] and purS [SACI_RS07675] and purL [SACI_RS07685]

34. ATP:dADP phosphotransferase, EC 2.7.4.6
   ATP + dADP ⇌ ADP + dATP  (cytosol)
   Genes: ndk [SACI_RS03310]

35. 2'-Deoxyguanosine 5'-triphosphate:oxydized-thioredoxin 2'-oxidoreductase, EC 1.17.4.2
   GTP + trdrd → H2O + dGTP + trdox  (cytosol)

36. IMP:NAD+ oxidoreductase, EC 1.1.1.205
   H2O + NAD + IMP → NADH + H+ + XMP  (cytosol)

37. 2'-Deoxyadenosine 5'-triphosphate:oxydized-thioredoxin 2'-oxidoreductase, EC 1.17.4.2
   ATP + trdrd → H2O + dATP + trdox  (cytosol)

Genes: SACI_RS05950, purB, purE, SACI_RS05680, SACI_RS05660, SACI_RS00210, SACI_RS07695, purF, ndk, SACI_RS03375, SACI_RS04420, SACI_RS04765, purC, SACI_RS03365, SACI_RS00060, SACI_RS00730, purD, sat, SACI_RS09285, cyaB, purM, purQ, purS, purL